Organism: Pipistrellus kuhlii. Proteins placed by automatic annotation (unreviewed entries).

Member: N-acetylglucosaminylphosphatidylinositol deacetylase (EC 3.5.1.89). Genes: mPipKuh1_013514 (A0A7J7S6K9)
  a 6-(N-acetyl-alpha-D-glucosaminyl)-1-(1,2-diacyl-sn-glycero-3-phospho)-1D-myo-inositol + H2O = a 6-(alpha-D-glucosaminyl)-1-(1,2-diacyl-sn-glycero-3-phospho)-1D-myo-inositol + acetate [RHEA:11660]
Member: phosphatidylinositol N-acetylglucosaminyltransferase (EC 2.4.1.198). Genes: mPipKuh1_013506 (A0A7J7V6E6)
  a 1,2-diacyl-sn-glycero-3-phospho-(1D-myo-inositol) + UDP-N-acetyl-alpha-D-glucosamine = a 6-(N-acetyl-alpha-D-glucosaminyl)-1-(1,2-diacyl-sn-glycero-3-phospho)-1D-myo-inositol + UDP + H(+) [RHEA:14789]
Other members. Genes: mPipKuh1_013511 (A0A7J7RVN2), mPipKuh1_013514 (A0A7J7S6D2), mPipKuh1_013521 (A0A7J7SML4), mPipKuh1_013525 (A0A7J7U8I9), mPipKuh1_013509 (A0A7J7UU01), mPipKuh1_013515 (A0A7J7UU52), mPipKuh1_013510 (A0A7J7VVQ8), mPipKuh1_013517 (A0A7J7W3I6), mPipKuh1_013516 (A0A7J7Y9X4), mPipKuh1_013523 (A0A7J7YAA0), mPipKuh1_013524 (A0A7J8A9I0), mPipKuh1_013513 (A0A7J8A9M5), mPipKuh1_013526 (A0A7J8AA79), mPipKuh1_013512 (A0A7J8B3I9)

Pathway: glycosylphosphatidylinositol-anchor biosynthesis (glycolipid biosynthesis) in Pipistrellus kuhlii.
